Peptidoglycan biosynthesis in Thermoleptolyngbya sichuanensis A183

Class: Cell wall biogenesis. Proteins placed by automatic annotation (unreviewed entries).

Member: D-alanine--D-alanine ligase (EC 6.3.2.4). Genes: ddl (HPC62_17375, A0A6M8BHT1)
  2 D-alanine + ATP = D-alanyl-D-alanine + ADP + phosphate + H(+) [RHEA:11224]
Member: UDP-N-acetylmuramate dehydrogenase (EC 1.3.1.98). Genes: murB (HPC62_03975, A0A6M8BBQ1)
  UDP-N-acetyl-alpha-D-muramate + NADP(+) = UDP-N-acetyl-3-O-(1-carboxyvinyl)-alpha-D-glucosamine + NADPH + H(+) [RHEA:12248]
Member: glutamate racemase (EC 5.1.1.3). Genes: murI (HPC62_10815, A0A6M8BE92)
  L-glutamate = D-glutamate [RHEA:12813]
Member: UDP-N-acetylmuramoyl-L-alanine--D-glutamate ligase (EC 6.3.2.9). Genes: murD (HPC62_00885, A0A6M8BPP9)
  UDP-N-acetyl-alpha-D-muramoyl-L-alanine + D-glutamate + ATP = UDP-N-acetyl-alpha-D-muramoyl-L-alanyl-D-glutamate + ADP + phosphate + H(+) [RHEA:16429]
Member: UDP-N-acetylglucosamine 1-carboxyvinyltransferase (EC 2.5.1.7). Genes: murA (HPC62_07650, A0A6M8B7G7)
  phosphoenolpyruvate + UDP-N-acetyl-alpha-D-glucosamine = UDP-N-acetyl-3-O-(1-carboxyvinyl)-alpha-D-glucosamine + phosphate [RHEA:18681]
Member: UDP-N-acetylmuramate--L-alanine ligase (EC 6.3.2.8). Genes: murC (HPC62_03970, A0A6M8B4U2)
  UDP-N-acetyl-alpha-D-muramate + L-alanine + ATP = UDP-N-acetyl-alpha-D-muramoyl-L-alanine + ADP + phosphate + H(+) [RHEA:23372]
Member: UDP-N-acetylmuramoyl-L-alanyl-D-glutamate--2,6-diaminopimelate ligase (EC 6.3.2.13). Genes: murE (HPC62_20140, A0A6M8BH37)
  UDP-N-acetyl-alpha-D-muramoyl-L-alanyl-D-glutamate + meso-2,6-diaminopimelate + ATP = UDP-N-acetyl-alpha-D-muramoyl-L-alanyl-gamma-D-glutamyl-meso-2,6-diaminopimelate + ADP + phosphate + H(+) [RHEA:23676]
Member: peptidoglycan glycosyltransferase (EC 2.4.99.28). Genes: rodA (HPC62_05295, A0A6M8B6D7)
  [GlcNAc-(1->4)-Mur2Ac(oyl-L-Ala-gamma-D-Glu-L-Lys-D-Ala-D-Ala)](n)-di-trans,octa-cis-undecaprenyl diphosphate + beta-D-GlcNAc-(1->4)-Mur2Ac(oyl-L-Ala-gamma-D-Glu-L-Lys-D-Ala-D-Ala)-di-trans,octa-cis-undecaprenyl diphosphate = [GlcNAc-(1->4)-Mur2Ac(oyl-L-Ala-gamma-D-Glu-L-Lys-D-Ala-D-Ala)](n+1)-di-trans,octa-cis-undecaprenyl diphosphate + di-trans,octa-cis-undecaprenyl diphosphate + H(+) [RHEA:23708]
Member: UDP-N-acetylmuramoyl-tripeptide--D-alanyl-D-alanine ligase (EC 6.3.2.10). Genes: murF (HPC62_01800, A0A6M8B4X3)
  D-alanyl-D-alanine + UDP-N-acetyl-alpha-D-muramoyl-L-alanyl-gamma-D-glutamyl-meso-2,6-diaminopimelate + ATP = UDP-N-acetyl-alpha-D-muramoyl-L-alanyl-gamma-D-glutamyl-meso-2,6-diaminopimeloyl-D-alanyl-D-alanine + ADP + phosphate + H(+) [RHEA:28374]
Member: phospho-N-acetylmuramoyl-pentapeptide-transferase (EC 2.7.8.13). Genes: mraY (HPC62_19395, A0A6M8BE50)
  UDP-N-acetyl-alpha-D-muramoyl-L-alanyl-gamma-D-glutamyl-meso-2,6-diaminopimeloyl-D-alanyl-D-alanine + di-trans,octa-cis-undecaprenyl phosphate = di-trans,octa-cis-undecaprenyl diphospho-N-acetyl-alpha-D-muramoyl-L-alanyl-D-glutamyl-meso-2,6-diaminopimeloyl-D-alanyl-D-alanine + UMP [RHEA:28386]
Member: undecaprenyldiphospho-muramoylpentapeptide beta-N-acetylglucosaminyltransferase (EC 2.4.1.227). Genes: murG (HPC62_01780, A0A6M8B3W7)
  di-trans,octa-cis-undecaprenyl diphospho-N-acetyl-alpha-D-muramoyl-L-alanyl-D-glutamyl-meso-2,6-diaminopimeloyl-D-alanyl-D-alanine + UDP-N-acetyl-alpha-D-glucosamine = di-trans,octa-cis-undecaprenyl diphospho-[N-acetyl-alpha-D-glucosaminyl-(1->4)]-N-acetyl-alpha-D-muramoyl-L-alanyl-D-glutamyl-meso-2,6-diaminopimeloyl-D-alanyl-D-alanine + UDP + H(+) [RHEA:31227]
Other members. Genes: HPC62_12005 (A0A6M8B6Z8), murJ (HPC62_08630, A0A6M8B7Y9), HPC62_22910 (A0A6M8BLH7), HPC62_09805 (A0A6M8BRK6)
